D-ribose degradation in Pseudomonas frederiksbergensis

Class: Carbohydrate metabolism. Proteins placed by automatic annotation (unreviewed entries).

Sub-pathway: D-ribose 5-phosphate from beta-D-ribopyranose
Step 1 of 2: D-ribose pyranase (EC 5.4.99.62). Genes: rbsD (BLL42_03565, A0A1J0EGB7), rbsD (BK666_20600, A0A423JZP7)
  beta-D-ribopyranose = beta-D-ribofuranose [RHEA:25432]
Step 2 of 2: ribokinase (EC 2.7.1.15). Genes: rbsK (BLL42_03570, A0A1J0EFG4), rbsK (BK666_20595, A0A423JZT9)
  D-ribose + ATP = D-ribose 5-phosphate + ADP + H(+) [RHEA:13697]

Not placed at a step:
Member: deoxyribokinase (EC 2.7.1.229). Genes: deoK (BK666_21485, A0A423K048)
  2-deoxy-D-ribose + ATP = 2-deoxy-D-ribose 5-phosphate + ADP + H(+) [RHEA:30871]
